# Base excision repair - Nostoc sphaeroides
KEGG pathway nsh03410
Organism: Nostoc sphaeroides (Prokaryotes > Bacteria > Cyanobacteriota > Nostoc)
Genes are placed on KEGG's reference pathway by orthology. The organism may not use every step.
Class: Genetic Information Processing > Replication and repair

Base excision repair (BER) is the predominant DNA damage repair pathway for the processing of small base lesions, derived from oxidation and alkylation damages. BER is normally defined as DNA repair initiated by lesion-specific DNA glycosylases and completed by either of the two sub-pathways: short-patch BER where only one nucleotide is replaced and long-patch BER where 2-13 nucleotides are replaced. Each sub-pathway of BER relies on the formation of protein complexes that assemble at the site of the DNA lesion and facilitate repair in a coordinated fashion. This process of complex formation appears to provide an increase in specificity and efficiency to the BER pathway, thereby facilitating the maintenance of genome integrity by preventing the accumulation of highly toxic repair intermediates.

## Genes
GXM_05769: NTH, endonuclease III [K10773; EC 3.2.2.-, 4.2.99.18]
GXM_09738: UNG, uracil-DNA glycosylase [K03648; EC 3.2.2.27]
GXM_03138: mutM, formamidopyrimidine-DNA glycosylase [K10563; EC 3.2.2.23, 4.2.99.18]
GXM_08490: alkA, DNA-3-methyladenine glycosylase II [K01247; EC 3.2.2.21]
GXM_01062: udg, uracil-DNA glycosylase [K21929; EC 3.2.2.27]
GXM_06002: exodeoxyribonuclease III [K01142; EC 3.1.11.2]
GXM_03752: recJ, single-stranded-DNA-specific exonuclease [K07462; EC 3.1.-.-]
GXM_05782: recJ, single-stranded-DNA-specific exonuclease [K07462; EC 3.1.-.-]
GXM_06466: DNA ligase (NAD+) [K01972; EC 6.5.1.2]
